Pathway: Propanoate metabolism - Ichthyobacterium seriolicida
KEGG pathway ise00640
Organism: Ichthyobacterium seriolicida (Prokaryotes > Bacteria > Bacteroidota > Ichthyobacterium)
The steps and any description are KEGG's general ones. This genome's genes are matched to them by orthology.
Class: Metabolism > Carbohydrate metabolism

Reactions:
* (Z)-But-2-ene-1,2,3-tricarboxylate <=> (2S,3R)-3-Hydroxybutane-1,2,3-tricarboxylate. (2S,3R)-3-Hydroxybutane-1,2,3-tricarboxylate <=> (Z)-But-2-ene-1,2,3-tricarboxylate + H2O (R04425, EC 4.2.1.99). Catalysed by aconitate hydratase A / 2-methylisocitrate dehydratase: JBKA6_0428.
* Enzyme N6-(dihydrolipoyl)lysine => Enzyme N6-(lipoyl)lysine. Enzyme N6-(dihydrolipoyl)lysine + NAD+ <=> Enzyme N6-(lipoyl)lysine + NADH + H+ (R07618, EC 1.8.1.4). Catalysed by dihydrolipoyl dehydrogenase: JBKA6_0914, JBKA6_1190.
* Acetyl-CoA => Malonyl-CoA. ATP + Acetyl-CoA + HCO3- <=> ADP + Orthophosphate + Malonyl-CoA (R00742, EC 6.4.1.2). Catalysed by acetyl-CoA carboxylase, biotin carboxylase subunit: JBKA6_0395; acetyl-CoA carboxylase carboxyl transferase subunit alpha: JBKA6_0518; acetyl-CoA carboxylase carboxyl transferase subunit beta: JBKA6_0361; acetyl-CoA carboxylase biotin carboxyl carrier protein: JBKA6_0394.
* Succinate <=> Succinyl-CoA. ATP + Succinate + CoA <=> ADP + Orthophosphate + Succinyl-CoA (R00405, EC 6.2.1.5). Catalysed by succinyl-CoA synthetase alpha subunit: JBKA6_0938; succinyl-CoA synthetase beta subunit: JBKA6_1099.

Compounds on the reference map, across all species:
Acetyl-CoA; Oxaloacetate; Succinate; Thiamin diphosphate; Malonyl-CoA; Succinyl-CoA; beta-Alanine; Propanoyl-CoA; 2-Oxobutanoate; Glycerone phosphate; Propanoate; (S)-Lactate; 3-Oxopropanoate; (S)-Lactaldehyde; Propanal; Acrylic acid; Methylglyoxal; Propane-1,2-diol; (S)-Methylmalonyl-CoA; Propynoate; Lactoyl-CoA; Propenoyl-CoA; 3-Hydroxypropanoate; (R)-Methylmalonyl-CoA; Methylmalonate; 2-Methylcitrate; beta-Alanyl-CoA; Propanoyl phosphate; (Z)-But-2-ene-1,2,3-tricarboxylate; (2S,3R)-3-Hydroxybutane-1,2,3-tricarboxylate; Hydroxyacetone; 3-Hydroxypropionyl-CoA; Propane-1-ol; Propionyladenylate; 2-Hydroxybutanoic acid; 3-Oxopropionyl-CoA; (S)-Methylmalonate semialdehyde; Enzyme N6-(lipoyl)lysine; Enzyme N6-(dihydrolipoyl)lysine; 2-(alpha-Hydroxypropyl)thiamine diphosphate; Enzyme N6-(S-propyldihydrolipoyl)lysine; 2-Methyl-trans-aconitate

Related pathways:
* Glycolysis / Gluconeogenesis; Citrate cycle (TCA cycle); Glycine, serine and threonine metabolism; Cysteine and methionine metabolism; Valine, leucine and isoleucine degradation; beta-Alanine metabolism; Pyruvate metabolism; Pantothenate and CoA biosynthesis
